Organism: Maribacter vaceletii. Proteins placed by automatic annotation (unreviewed entries).

Sub-pathway: protoheme from protoporphyrin-IX
Step 1 of 1: protoporphyrin ferrochelatase (EC 4.98.1.1); coproporphyrin ferrochelatase (EC 4.99.1.9). Genes: hemH (CLV91_0735, A0A495EFJ1)
  heme b + 2 H(+) = protoporphyrin IX + Fe(2+) [RHEA:22584]
  Fe-coproporphyrin III + 2 H(+) = coproporphyrin III + Fe(2+) [RHEA:49572]

Pathway: protoheme biosynthesis (porphyrin-containing compound metabolism) in Maribacter vaceletii.
